Biosynthesis of unsaturated fatty acids - Podarcis raffonei (Aeolian wall lizard)
KEGG pathway praf01040
Organism: Podarcis raffonei (Aeolian wall lizard) (Eukaryotes > Animals > Reptiles > Squamata)
Genes are placed on KEGG's reference pathway by orthology. The organism may not use every step.
Class: Metabolism > Lipid metabolism

beta-Oxidation, peroxisome, VLCFA (module M00861, complete in this genome)
(1) (6Z,9Z,12Z,15Z,18Z,21Z)-Tetracosahexaenoyl-CoA => (2E,6Z,9Z,12Z,15Z,18Z,21Z)-Tetracosaheptaenoyl-CoA. (6Z,9Z,12Z,15Z,18Z,21Z)-Tetracosahexaenoyl-CoA + Oxygen <=> (2E,6Z,9Z,12Z,15Z,18Z,21Z)-Tetracosaheptaenoyl-CoA + Hydrogen peroxide (R07934, EC 1.3.3.6). Catalysed by acyl-CoA oxidase: ACOX1 (128407510), ACOX3 (128420647).
(2) (2E,6Z,9Z,12Z,15Z,18Z,21Z)-Tetracosaheptaenoyl-CoA => (3R,6Z,9Z,12Z,15Z,18Z,21Z)-3-Hydroxytetracosahexaenoyl-CoA. (3R,6Z,9Z,12Z,15Z,18Z,21Z)-3-Hydroxytetracosahexaenoyl-CoA <=> (2E,6Z,9Z,12Z,15Z,18Z,21Z)-Tetracosaheptaenoyl-CoA + H2O (R07935, EC 4.2.1.119). Catalysed by (3R)-3-hydroxyacyl-CoA dehydrogenase / 3a,7a,12a-trihydroxy-5b-cholest-24-enoyl-CoA hydratase / enoyl-CoA hydratase 2: HSD17B4 (128423120).
(3) (3R,6Z,9Z,12Z,15Z,18Z,21Z)-3-Hydroxytetracosahexaenoyl-CoA => (6Z,9Z,12Z,15Z,18Z,21Z)-3-Oxotetracosahexaenoyl-CoA. (3R,6Z,9Z,12Z,15Z,18Z,21Z)-3-Hydroxytetracosahexaenoyl-CoA + NAD+ <=> (6Z,9Z,12Z,15Z,18Z,21Z)-3-Oxotetracosahexaenoyl-CoA + NADH + H+ (R07936, EC 1.1.1.-). Catalysed by (3R)-3-hydroxyacyl-CoA dehydrogenase / 3a,7a,12a-trihydroxy-5b-cholest-24-enoyl-CoA hydratase / enoyl-CoA hydratase 2: HSD17B4.
(4) (6Z,9Z,12Z,15Z,18Z,21Z)-3-Oxotetracosahexaenoyl-CoA => (4Z,7Z,10Z,13Z,16Z,19Z)-Docosahexaenoyl-CoA. (4Z,7Z,10Z,13Z,16Z,19Z)-Docosahexaenoyl-CoA + Acetyl-CoA <=> CoA + (6Z,9Z,12Z,15Z,18Z,21Z)-3-Oxotetracosahexaenoyl-CoA (R07937, EC 2.3.1.16, 2.3.1.176). Catalysed by acetyl-CoA acyltransferase 1: ACAA1 (128423909); sterol carrier protein 2: SCP2 (128415756).
(5) New starting compound: (6Z,9Z,12Z,15Z,18Z)-Tetracosapentaenoyl-CoA => (2E,6Z,9Z,12Z,15Z,18Z)-Tetracosahexaenoyl-CoA. (6Z,9Z,12Z,15Z,18Z)-Tetracosapentaenoyl-CoA + Oxygen <=> (2E,6Z,9Z,12Z,15Z,18Z)-Tetracosahexaenoyl-CoA + Hydrogen peroxide (R07950, EC 1.3.3.6). Catalysed by acyl-CoA oxidase: ACOX1, ACOX3.
(6) (2E,6Z,9Z,12Z,15Z,18Z)-Tetracosahexaenoyl-CoA => (3R,6Z,9Z,12Z,15Z,18Z)-3-Hydroxytetracosapentaenoyl-CoA. (3R,6Z,9Z,12Z,15Z,18Z)-3-Hydroxytetracosapentaenoyl-CoA <=> (2E,6Z,9Z,12Z,15Z,18Z)-Tetracosahexaenoyl-CoA + H2O (R07951, EC 4.2.1.119). Catalysed by (3R)-3-hydroxyacyl-CoA dehydrogenase / 3a,7a,12a-trihydroxy-5b-cholest-24-enoyl-CoA hydratase / enoyl-CoA hydratase 2: HSD17B4.
(7) (3R,6Z,9Z,12Z,15Z,18Z)-3-Hydroxytetracosapentaenoyl-CoA => (6Z,9Z,12Z,15Z,18Z)-3-Oxotetracosapentaenoyl-CoA. (3R,6Z,9Z,12Z,15Z,18Z)-3-Hydroxytetracosapentaenoyl-CoA + NAD+ <=> (6Z,9Z,12Z,15Z,18Z)-3-Oxotetracosapentaenoyl-CoA + NADH + H+ (R07952, EC 1.1.1.-). Catalysed by (3R)-3-hydroxyacyl-CoA dehydrogenase / 3a,7a,12a-trihydroxy-5b-cholest-24-enoyl-CoA hydratase / enoyl-CoA hydratase 2: HSD17B4.
(8) (6Z,9Z,12Z,15Z,18Z)-3-Oxotetracosapentaenoyl-CoA => (4Z,7Z,10Z,13Z,16Z)-Docosapentaenoyl-CoA. (4Z,7Z,10Z,13Z,16Z)-Docosapentaenoyl-CoA + Acetyl-CoA <=> CoA + (6Z,9Z,12Z,15Z,18Z)-3-Oxotetracosapentaenoyl-CoA (R07953, EC 2.3.1.16, 2.3.1.176). Catalysed by acetyl-CoA acyltransferase 1: ACAA1; sterol carrier protein 2: SCP2.

Further reactions
(4Z,7Z,10Z,13Z,16Z,19Z)-Docosahexaenoyl-CoA => (4Z,7Z,10Z,13Z,16Z,19Z)-Docosahexaenoic acid. (4Z,7Z,10Z,13Z,16Z,19Z)-Docosahexaenoyl-CoA + H2O <=> CoA + (4Z,7Z,10Z,13Z,16Z,19Z)-Docosahexaenoic acid (R08180, EC 3.1.2.2). Catalysed by acyl-coenzyme A thioesterase 1/2/4: 128411682, 128411755.
Palmitoyl-CoA => Hexadecanoic acid. Palmitoyl-CoA + H2O <=> CoA + Hexadecanoic acid (R01274, EC 3.1.2.2). Catalysed by acyl-coenzyme A thioesterase 1/2/4: 128411682, 128411755; acyl-coenzyme A thioesterase 7: ACOT7 (128419571).
Palmitoyl-CoA => 3-Oxostearoyl-CoA + CO2 + CoA. Malonyl-CoA + Palmitoyl-CoA <=> 3-Oxostearoyl-CoA + CoA + CO2 (R07758, EC 2.3.1.199). Catalysed by elongation of very long chain fatty acids protein 6: ELOVL6 (128421251).
3-Oxostearoyl-CoA + NADPH + H+ => NADP+ + 3-Hydroxyoctadecanoyl-CoA. 3-Oxostearoyl-CoA + NADPH + H+ <=> 3-Hydroxyoctadecanoyl-CoA + NADP+ (R07759, EC 1.1.1.330). Catalysed by 17beta-estradiol 17-dehydrogenase / very-long-chain 3-oxoacyl-CoA reductase: HSD17B12 (128413542).
3-Hydroxyoctadecanoyl-CoA => (2E)-Octadecenoyl-CoA. 3-Hydroxyoctadecanoyl-CoA <=> (2E)-Octadecenoyl-CoA + H2O (R07760, EC 4.2.1.134). Catalysed by very-long-chain (3R)-3-hydroxyacyl-CoA dehydratase: HACD1 (128398419), HACD3 (128401385), HACD4 (128405015), HACD2 (128421348).
NADPH + H+ + (2E)-Octadecenoyl-CoA => Stearoyl-CoA. (2E)-Octadecenoyl-CoA + NADPH + H+ <=> Stearoyl-CoA + NADP+ (R07761, EC 1.3.1.93). Catalysed by very-long-chain enoyl-CoA reductase: TECR (128407661), 128415460.
Stearoyl-CoA => Oleoyl-CoA. Stearoyl-CoA + 2 Ferrocytochrome b5 + Oxygen + 2 H+ <=> Oleoyl-CoA + 2 Ferricytochrome b5 + 2 H2O (R02222, EC 1.14.19.1). Catalysed by stearoyl-CoA desaturase (Delta-9 desaturase): SCD (128413666), SCD5 (128421440).
Oleoyl-CoA => (9Z)-Octadecenoic acid. Oleoyl-CoA + H2O <=> CoA + (9Z)-Octadecenoic acid (R08176, EC 3.1.2.2). Catalysed by acyl-coenzyme A thioesterase 1/2/4: 128411682, 128411755; acyl-coenzyme A thioesterase 7: ACOT7.
Linoleoyl-CoA => gamma-Linolenoyl-CoA. Linoleoyl-CoA + 2 Ferrocytochrome b5 + Oxygen + 2 H+ <=> gamma-Linolenoyl-CoA + 2 Ferricytochrome b5 + 2 H2O (R03814, EC 1.14.19.3). Catalysed by acyl-CoA 6-desaturase (Delta-6 desaturase): 128417635.
gamma-Linolenoyl-CoA => (6Z,9Z,12Z)-Octadecatrienoic acid. gamma-Linolenoyl-CoA + H2O <=> CoA + (6Z,9Z,12Z)-Octadecatrienoic acid (R08181, EC 3.1.2.2). Catalysed by acyl-coenzyme A thioesterase 1/2/4: 128411682, 128411755; acyl-coenzyme A thioesterase 7: ACOT7.
Linoleoyl-CoA => Linoleate. Linoleoyl-CoA + H2O <=> CoA + Linoleate (R08177, EC 3.1.2.2). Catalysed by acyl-coenzyme A thioesterase 1/2/4: 128411682, 128411755; acyl-coenzyme A thioesterase 7: ACOT7.
(9Z,12Z,15Z)-Octadecatrienoyl-CoA => (6Z,9Z,12Z,15Z)-Octadecatetraenoyl-CoA. (9Z,12Z,15Z)-Octadecatrienoyl-CoA + 2 Ferrocytochrome b5 + Oxygen + 2 H+ <=> (6Z,9Z,12Z,15Z)-Octadecatetraenoyl-CoA + 2 Ferricytochrome b5 + 2 H2O (R07933, EC 1.14.19.3). Catalysed by acyl-CoA 6-desaturase (Delta-6 desaturase): 128417635.
(9Z,12Z,15Z)-Octadecatrienoyl-CoA => (9Z,12Z,15Z)-Octadecatrienoic acid. (9Z,12Z,15Z)-Octadecatrienoyl-CoA + H2O <=> CoA + (9Z,12Z,15Z)-Octadecatrienoic acid (R08178, EC 3.1.2.2). Catalysed by acyl-coenzyme A thioesterase 1/2/4: 128411682, 128411755; acyl-coenzyme A thioesterase 7: ACOT7.
Oleoyl-CoA => (6Z,9Z)-Octadecadienoyl-CoA. Oleoyl-CoA + 2 Ferrocytochrome b5 + Oxygen + 2 H+ <=> (6Z,9Z)-Octadecadienoyl-CoA + 2 Ferricytochrome b5 + 2 H2O (R12167, EC 1.14.19.3). Catalysed by acyl-CoA 6-desaturase (Delta-6 desaturase): 128417635.
Stearoyl-CoA => Octadecanoic acid. Stearoyl-CoA + H2O <=> CoA + Octadecanoic acid (R08174, EC 3.1.2.2). Catalysed by acyl-coenzyme A thioesterase 1/2/4: 128411682, 128411755; acyl-coenzyme A thioesterase 7: ACOT7.
Eicosanoyl-CoA => Icosanoic acid. Eicosanoyl-CoA + H2O <=> CoA + Icosanoic acid (R08175, EC 3.1.2.2). Catalysed by acyl-coenzyme A thioesterase 1/2/4: 128411682, 128411755.
(9Z,12Z,15Z,18Z,21Z)-Tetracosapentaenoyl-CoA => (6Z,9Z,12Z,15Z,18Z,21Z)-Tetracosahexaenoyl-CoA. (9Z,12Z,15Z,18Z,21Z)-Tetracosapentaenoyl-CoA + 2 Ferrocytochrome b5 + Oxygen + 2 H+ <=> (6Z,9Z,12Z,15Z,18Z,21Z)-Tetracosahexaenoyl-CoA + 2 Ferricytochrome b5 + 2 H2O (R11110, EC 1.14.19.3). Catalysed by acyl-CoA 6-desaturase (Delta-6 desaturase): 128417635.
(9Z,12Z,15Z,18Z)-Tetracosatetraenoyl-CoA => (6Z,9Z,12Z,15Z,18Z)-Tetracosapentaenoyl-CoA. (9Z,12Z,15Z,18Z)-Tetracosatetraenoyl-CoA + 2 Ferrocytochrome b5 + Oxygen + 2 H+ <=> (6Z,9Z,12Z,15Z,18Z)-Tetracosapentaenoyl-CoA + 2 Ferricytochrome b5 + 2 H2O (R11111, EC 1.14.19.3). Catalysed by acyl-CoA 6-desaturase (Delta-6 desaturase): 128417635.
Icosenoyl-CoA => (8Z,11Z)-Icosadienoyl-CoA. Icosenoyl-CoA + 2 Ferrocytochrome b5 + Oxygen + 2 H+ <=> (8Z,11Z)-Icosadienoyl-CoA + 2 Ferricytochrome b5 + 2 H2O (R12168, EC 1.14.19.3). Catalysed by acyl-CoA 6-desaturase (Delta-6 desaturase): 128417635.
(11Z,14Z,17Z)-Icosatrienoyl-CoA => (8Z,11Z,14Z,17Z)-Icosatetraenoyl-CoA. (11Z,14Z,17Z)-Icosatrienoyl-CoA + 2 Ferrocytochrome b5 + Oxygen + 2 H+ <=> (8Z,11Z,14Z,17Z)-Icosatetraenoyl-CoA + 2 Ferricytochrome b5 + 2 H2O (R12170, EC 1.14.19.3). Catalysed by acyl-CoA 6-desaturase (Delta-6 desaturase): 128417635.
(5Z,8Z,11Z,14Z,17Z)-Icosapentaenoyl-CoA => (5Z,8Z,11Z,14Z,17Z)-Icosapentaenoic acid. (5Z,8Z,11Z,14Z,17Z)-Icosapentaenoyl-CoA + H2O <=> CoA + (5Z,8Z,11Z,14Z,17Z)-Icosapentaenoic acid (R08179, EC 3.1.2.2). Catalysed by acyl-coenzyme A thioesterase 1/2/4: 128411682, 128411755.
(11Z,14Z)-Icosadienoyl-CoA => 8,11,14-Eicosatrienoyl-CoA. (11Z,14Z)-Icosadienoyl-CoA + 2 Ferrocytochrome b5 + Oxygen + 2 H+ <=> 8,11,14-Eicosatrienoyl-CoA + 2 Ferricytochrome b5 + 2 H2O (R12171, EC 1.14.19.3). Catalysed by acyl-CoA 6-desaturase (Delta-6 desaturase): 128417635.
8,11,14-Eicosatrienoyl-CoA => Dihomo-gamma-linolenate. 8,11,14-Eicosatrienoyl-CoA + H2O <=> CoA + Dihomo-gamma-linolenate (R08182, EC 3.1.2.2). Catalysed by acyl-coenzyme A thioesterase 1/2/4: 128411682, 128411755.
Arachidonyl-CoA => Arachidonate. Arachidonyl-CoA + H2O <=> CoA + Arachidonate (R08183, EC 3.1.2.2). Catalysed by acyl-coenzyme A thioesterase 1/2/4: 128411682, 128411755.
Palmitoyl-CoA => Sapienoyl-CoA. Palmitoyl-CoA + 2 Ferrocytochrome b5 + Oxygen + 2 H+ <=> Sapienoyl-CoA + 2 Ferricytochrome b5 + 2 H2O (R12172, EC 1.14.19.3). Catalysed by acyl-CoA 6-desaturase (Delta-6 desaturase): 128417635.
Palmitoyl-CoA => Palmitoleoyl-CoA. Palmitoyl-CoA + 2 Ferrocytochrome b5 + Oxygen + 2 H+ <=> Palmitoleoyl-CoA + 2 Ferricytochrome b5 + 2 H2O (R12173, EC 1.14.19.1). Catalysed by stearoyl-CoA desaturase (Delta-9 desaturase): SCD, SCD5.

Other genes on the map
BAAT (128418018): bile acid-CoA:amino acid N-acyltransferase isoform X1 [K00659; EC 2.3.1.65, 3.1.2.27, 3.1.2.2]
ELOVL2 (128417779): elongation of very long chain fatty acids protein 2 [K10205; EC 2.3.1.199]
ELOVL5 (128410204): elongation of very long chain fatty acids protein 5 [K10244; EC 2.3.1.199]
ELOVL1 (128415919): elongation of very long chain fatty acids protein 1 [K10247; EC 2.3.1.199]
ELOVL4 (128410284): elongation of very long chain fatty acids protein 4 [K10249; EC 2.3.1.199]
ELOVL7 (128423220): elongation of very long chain fatty acids protein 7 [K10250; EC 2.3.1.199]

Modules complete in this genome
Fatty acid elongation in endoplasmic reticulum (M00415)
beta-Oxidation, peroxisome, VLCFA (M00861)
